L-valine biosynthesis in Leuconostoc mesenteroides subsp. mesenteroides ATCC 8293

Class: Amino-acid biosynthesis. Proteins placed by automatic annotation (unreviewed entries).

Sub-pathway: L-valine from pyruvate
Step 1 of 4: acetolactate synthase (EC 2.2.1.6). Genes: LEUM_1959 (Q03UU2)
  2 pyruvate + H(+) = (2S)-2-acetolactate + CO2 [RHEA:25249]
Step 4 of 4: branched-chain-amino-acid transaminase (EC 2.6.1.42). Genes: LEUM_1319 (Q03WK7)
  L-leucine + 2-oxoglutarate = 4-methyl-2-oxopentanoate + L-glutamate [RHEA:18321]
  L-isoleucine + 2-oxoglutarate = (S)-3-methyl-2-oxopentanoate + L-glutamate [RHEA:24801]
  L-valine + 2-oxoglutarate = 3-methyl-2-oxobutanoate + L-glutamate [RHEA:24813]
